Heme synthesis in Edwardsiella tarda FL6 60
Subsystem of AGORA2 Edwardsiella tarda FL6 60, a genome-scale metabolic model of Edwardsiella tarda FL6 60, version 2.01. It holds 8 reactions and 7 genes.

reaction | equation | compartment | EC | gene rule | PMID
Ferrochelatase, Cytosol | Fe2+ + Protoporphyrin → 2 proton + Protoheme | cytosol | - | 6666666.59001.peg.983 | -
glutamate-1-semialdehyde aminotransferase | L-Glutamate 1-semialdehyde ⇌ 5-Amino-4-oxopentanoate | cytosol | 5.4.3.8 | 6666666.59001.peg.2626 | -
Porphobilinogen Synthase | 2 5-Amino-4-oxopentanoate → 2 Water + proton + Porphobilinogen | cytosol | 4.2.1.24 | 6666666.59001.peg.126 | -
Hydroxymethylbilane Synthase | Water + 4 Porphobilinogen → Hydroxymethylbilane + 4 Ammonium | cytosol | 2.5.1.61, 4.3.1.8 | 6666666.59001.peg.90 | -
Uroporphyrinogen-Iii Synthase | Hydroxymethylbilane → Water + Uroporphyrinogen III | cytosol | 4.2.1.75 | 6666666.59001.peg.89 | -
Uroporphyrinogen Decarboxylase (Uroporphyrinogen Iii) | 4 proton + Uroporphyrinogen III → 4 Carbon dioxide + Coproporphyrinogen III | cytosol | 4.1.1.37 | 6666666.59001.peg.151 | -
Coproporphyrinogen Oxidase (O2 Required) | Coproporphyrinogen III + 2 proton + O2 → 2 Carbon dioxide + 2 Water + Protoporphyrinogen IX | cytosol | 1.3.3.3 | 6666666.59001.peg.1082 | -
uroporphyrinogen decarboxylase (uroporphyrinogen I) | UroporphyrinogenI + 4 proton → 4 Carbon dioxide + Coproporphyrinogen I | cytosol | 4.1.1.37 | 6666666.59001.peg.151 | -

Genes: 6666666.59001.peg.1082, 6666666.59001.peg.983, 6666666.59001.peg.2626, 6666666.59001.peg.90, 6666666.59001.peg.126, 6666666.59001.peg.89, 6666666.59001.peg.151